Organism: Sequoiadendron giganteum
Source: MapMan bin assignment (PLAZA 5.0)

Genes assigned to this bin (1):
- SEGI_17803

MapMan bin: Amino acid metabolism > biosynthesis > pyruvate family > pyruvate-derived amino acids > acetolactate synthase complex > catalytic subunit
Identifier: 4.1.3.2.1.1
Parent bin: Amino acid metabolism > biosynthesis > pyruvate family > pyruvate-derived amino acids > acetolactate synthase complex
